Organism: Limnospira indica PCC 8005, genome GCF_000973065.1 (Cyanobacteriota); 5 of 10 orthologous groups of one pathway present.

- ThrA, Homoserine dehydrogenase (COG0460; EC 1.1.1.3): XZ46_RS07605 (WP_008049428.1, 436 aa)
- MetE, Methionine synthase II (cobalamin-independent) (COG0620; EC 2.1.1.14): XZ46_RS24610 (WP_228116417.1, 771 aa)
- MetH1, Methionine synthase I (cobalamin-dependent), methyltransferase domain (COG0646; EC 2.1.1.13): XZ46_RS22085 (WP_008054045.1, 1181 aa)
- MetH2, Methionine synthase I, cobalamin-binding domain (COG1410; EC 2.1.1.13): XZ46_RS22085 (WP_008054045.1, 1181 aa)
- MetK, S-adenosylmethionine synthetase (COG0192; EC 2.5.1.6): XZ46_RS00650 (WP_006668625.1, 418 aa)
Not found in this genome: MetA (COG1897), MetC (COG0626), MET2 (COG2021), MET17 (COG2873), MetK2 (COG1812)

Pathway or system: Methionine biosynthesis.
